Cellular response to starvation

Organism: Drosophila melanogaster
Source: Reactome R-DME-9711097; GO: cellular response to starvation (GO:0009267)

Inferred computationally, by protein orthology, from the curated human pathway; names of forms and residue numbers follow that pathway's proteins.

Part of: Cellular responses to stress
Sub-pathways:
- Amino acids regulate mTORC1

References, PMID: 16098514, 29078414, 20188139, 29236692, 28546457, 29311260, 30602761, 30844724, 29440070, 22585903, 28768171, 24529380, 28797581, 24732012, 23216249, 15837415, 17470430, 15854902, 15878852, 28686218

Genes (sub-pathways included) (34): BHD, CG3764, Lamtor1, Lamtor2, Lamtor3, Lamtor4, Lamtor5, Lst8, RagA-B, RagC-D, Rheb, Vha100-1, Vha100-2, Vha100-3, Vha100-4, Vha100-5, Vha13, Vha14-1, Vha16-1, Vha26, Vha36-1, Vha44, Vha55, Vha68-2, VhaAC39-1, VhaAC39-2, VhaM9.7-a, VhaM9.7-b, VhaM9.7-c, VhaM9.7-d, VhaPPA1-1, VhaSFD, mTor, raptor